Phosphotransferase system (PTS) - Ottowia sp. oral taxon 894
KEGG pathway oto02060
Organism: Ottowia sp. oral taxon 894 (Prokaryotes > Bacteria > Betaproteobacteria > Ottowia)
The steps and any description are KEGG's general ones. This genome's genes are matched to them by orthology.
Class: Environmental Information Processing > Membrane transport

Interactions and regulation (reference wiring, genes placed by orthology):
  ADJ79_10195 [ptsI] activates ADJ79_10050 [ptsH] by phosphorylation.
  ADJ79_10050 [ptsH] activates ADJ79_10055 [manXa] by phosphorylation.
  ADJ79_10055 [manXa] is linked to D-Mannose 6-phosphate (relation type not given).
  ADJ79_10195 [ptsI] activates ADJ79_01220 [fruB]/ADJ79_10050 [ptsH] by phosphorylation.
  ADJ79_01220 [fruB]/ADJ79_10050 [ptsH] activates ADJ79_01240 [fruA] by phosphorylation.
  D-Mannose is linked to ADJ79_10055 [manXa] (relation type not given).
  ADJ79_01230 [fruK] is linked to beta-D-Fructose 1,6-bisphosphate (relation type not given).
  Nitrogen is linked to ADJ79_04170 [ptsN] (relation type not given).

Genes:
  ADJ79_10195: phosphoenolpyruvate-protein phosphotransferase [K08483; EC 2.7.3.9]
  ADJ79_10050: phosphocarrier protein HPr [K02784]
  ADJ79_10055: hypothetical protein [K02793; EC 2.7.1.191]
  ADJ79_01220: PTS fructose transporter subunit IIA [K23993; EC 2.7.3.9, 2.7.1.202]
  ADJ79_01240: PTS fructose transporter subunit IIBC [K02770; EC 2.7.1.202]
  ADJ79_01230: hypothetical protein [K00882; EC 2.7.1.56]
  ADJ79_04170: PTS sugar transporter subunit IIA [K02806; EC 2.7.1.-]
